AMP biosynthesis via salvage pathway in Pseudomonas deceptionensis

Class: Purine metabolism. Proteins placed by automatic annotation (unreviewed entries).

Sub-pathway: AMP from ADP
Step 1 of 1: adenylate kinase (EC 2.7.4.3). Genes: adk (SAMN04489800_4567, A0A0J6G5T6)
  AMP + ATP = 2 ADP [RHEA:12973]

Sub-pathway: AMP from adenine
Step 1 of 1: adenine phosphoribosyltransferase (EC 2.4.2.7). Genes: apt (SAMN04489800_2479, A0A0J6GH42)
  AMP + diphosphate = 5-phospho-alpha-D-ribose 1-diphosphate + adenine [RHEA:16609]
